Mureine biosynthesis in Veillonella parvula DSM 2008

Genome GCF_000024945.1 (Negativicutes); 11 of 11 orthologous groups present.

- MurA, UDP-N-acetylglucosamine enolpyruvyl transferase (COG0766; EC 2.5.1.7): VPAR_RS02620 (WP_012864055.1, 421 aa)
- MurB, UDP-N-acetylmuramate dehydrogenase (COG0812; 1.3.1.98): VPAR_RS06695 (WP_012864662.1, 309 aa)
- MurC, UDP-N-acetylmuramate-alanine ligase (COG0773; EC 6.3.2.8): VPAR_RS05625 (WP_004696210.1, 460 aa)
- MurD, UDP-N-acetylmuramoylalanine-D-glutamate ligase (COG0771; EC 6.3.2.9): VPAR_RS05635 (WP_012864507.1, 456 aa)
- MurE, UDP-N-acetylmuramyl tripeptide synthase (COG0769; EC 6.3.2.13): VPAR_RS05650 (WP_012864510.1, 494 aa)
- MurF, UDP-N-acetylmuramyl pentapeptide synthase (COG0770; EC 6.3.2.10): VPAR_RS05645 (WP_012864509.1, 452 aa)
- Rfe, UDP-N-acetylmuramyl pentapeptide phosphotransferase/UDP-N-acetylglucosamine-1-phosphate transferase (COG0472; EC 2.7.8.13): VPAR_RS05640 (WP_012864508.1, 328 aa), VPAR_RS07895 (WP_012864792.1, 383 aa)
- MurG, UDP-N-acetylglucosamine:LPS N-acetylglucosamine transferase (COG0707; EC 2.4.1.227): VPAR_RS05630 (WP_012864506.1, 369 aa), VPAR_RS06850 (WP_004697560.1, 384 aa)
- MurI, Glutamate racemase (COG0796; EC 5.1.1.3): VPAR_RS02155 (WP_012863984.1, 267 aa)
- DdlA, D-alanine-D-alanine ligase (COG1181; EC 6.3.2.4): VPAR_RS05620 (WP_004696208.1, 310 aa)
- Alr, Alanine racemase (COG0787; EC 5.1.1.1): VPAR_RS01245 (WP_004697849.1, 370 aa)
